# LLGL1
Organism: Homo sapiens
Evidence: text mining, prediction, high-throughput screens or automatic expansion of pathway diagrams; not curated as such by hand
Identifier: Q15334
Protein name: Lethal(2) giant larvae protein homolog 1

Text-mined or predicted regulation:
HOXC8 (Homeobox protein Hox-C8) induces transcription of LLGL1 [ExTRI; PMID 21773674]
Transcription factors without a cited paper, each regulates transcription of LLGL1: CTCF, EGR1, ETS1, FOS, HNF4A, STAT1, TFAP2C [PAZAR, DoRothEA confidence D]